16S rRNA modification in Olsenella uli DSM 7084

Genome GCF_000143845.1 (Actinomycetota); 9 of 16 orthologous groups present.

- RsmA, 16S rRNA A1518 and A1519 N6-dimethyltransferase RsmA/KsgA/DIM1 (COG0030; EC 2.1.1.182): OLSU_RS07185 (WP_148219125.1, 318 aa)
- RsmB, 16S rRNA C967 or C1407 C5-methylase, RsmB/RsmF family (COG0144; EC 2.1.1.176): OLSU_RS05360 (WP_013251932.1, 484 aa)
- RsmD, 16S rRNA G966 N2-methylase RsmD (COG0742; EC 2.1.1.171): OLSU_RS05325 (WP_013251925.1, 194 aa)
- RsmG, 16S rRNA G527 N7-methylase RsmG (COG0357; EC 2.1.1.170): OLSU_RS09450 (WP_013252624.1, 253 aa)
- RmsH, 16S rRNA C1402 N4-methylase RsmH (COG0275; EC 2.1.1.199): OLSU_RS05550 (WP_013251967.1, 323 aa)
- RsmI, 16S rRNA C1402 (ribose-2'-O) methylase RsmI (COG0313; EC 2.1.1.198): OLSU_RS07200 (WP_013252295.1, 297 aa)
- RimM, 16S rRNA maturation factor RimM (COG0806): OLSU_RS04375 (WP_013251741.1, 175 aa)
- RsuA, 16S rRNA U516 or 23S rRNA U2605 pseudouridylate synthase RsuA (COG1187; EC 5.4.99.19): OLSU_RS04575 (WP_013251777.1, 267 aa)
- YbeY, 16S rRNA maturation RNase YbeY (COG0319): OLSU_RS04870 (WP_013251835.1, 168 aa)
Not found in this genome: RsmC (COG2813), RsmE (COG1385), IMP4 (COG2136), Nop10 (COG2260), Tsr3 (COG2042), GAR1 (COG3277), RlmE (COG0293)
